2-deoxy-D-ribose 1-phosphate degradation in Aspergillus avenaceus

Class: Carbohydrate degradation. Proteins placed by automatic annotation (unreviewed entries).

Sub-pathway: D-glyceraldehyde 3-phosphate and acetaldehyde from 2-deoxy-alpha-D-ribose 1-phosphate
Step 2 of 2: deoxyribose-phosphate aldolase (EC 4.1.2.4). Genes: BDV25DRAFT_171401 (A0A5N6TZ51), BDV25DRAFT_128385 (A0A5N6TZY8)
  2-deoxy-D-ribose 5-phosphate = D-glyceraldehyde 3-phosphate + acetaldehyde [RHEA:12821]
